A KEGG organism pathway
Organism: Eubacterium callanderi (Prokaryotes > Bacteria > Clostridia > Eubacterium)
The steps and any description are KEGG's general ones. This genome's genes are matched to them by orthology.

Reactions:
L-Glutamate => 4-Aminobutanoate. L-Glutamate <=> 4-Aminobutanoate + CO2 (R00261, EC 4.1.1.15). Catalysed by glutamate decarboxylase: ELI_0972.
L-Glutamate <=> Ammonia + 2-Oxoglutarate. L-Glutamate + NAD+ + H2O <=> 2-Oxoglutarate + Ammonia + NADH + H+ (R00243, EC 1.4.1.2, 1.4.1.3). Catalysed by glutamate dehydrogenase: ELI_1049; glutamate dehydrogenase (NAD(P)+): ELI_0283.
L-Glutamate <=> Ammonia + 2-Oxoglutarate. L-Glutamate + NADP+ + H2O <=> 2-Oxoglutarate + Ammonia + NADPH + H+ (R00248, EC 1.4.1.3). Catalysed by glutamate dehydrogenase (NAD(P)+): ELI_0283.
L-Glutamate => L-Glutamine. ATP + L-Glutamate + Ammonia <=> ADP + Orthophosphate + L-Glutamine (R00253, EC 6.3.1.2). Catalysed by glutamine synthetase: ELI_4195, ELI_4202.
L-Glutamine => Ammonia + L-Glutamate. L-Glutamine + H2O <=> L-Glutamate + Ammonia (R00256, EC 3.5.1.2, 6.3.5.5). Catalysed by glutaminase: ELI_2455; carbamoyl-phosphate synthase large subunit: ELI_3885; carbamoyl-phosphate synthase small subunit: ELI_3886.
L-Glutamine => Carbamoyl phosphate. 2 ATP + L-Glutamine + HCO3- + H2O <=> 2 ADP + Orthophosphate + L-Glutamate + Carbamoyl phosphate (R00575, EC 6.3.5.5). Catalysed by carbamoyl-phosphate synthase large subunit: ELI_3885; carbamoyl-phosphate synthase small subunit: ELI_3886.
2-Oxoglutaramate => 2-Oxoglutarate. 2-Oxoglutaramate + H2O <=> 2-Oxoglutarate + Ammonia (R00269, EC 3.5.1.3). Catalysed by omega-amidase: ELI_2142.
L-Glutamine => D-Glucosamine 6-phosphate. L-Glutamine + D-Fructose 6-phosphate <=> L-Glutamate + D-Glucosamine 6-phosphate (R00768, EC 2.6.1.16). Catalysed by glutamine---fructose-6-phosphate transaminase (isomerizing): ELI_0478.
L-Glutamine => 5-Phosphoribosylamine. 5-Phosphoribosylamine + Diphosphate + L-Glutamate <=> L-Glutamine + 5-Phospho-alpha-D-ribose 1-diphosphate + H2O (R01072, EC 2.4.2.14). Catalysed by amidophosphoribosyltransferase: ELI_1201, ELI_2505.
L-Alanine <=> Pyruvate. L-Alanine + 2-Oxoglutarate <=> Pyruvate + L-Glutamate (R00258, EC 2.6.1.2). Catalysed by alanine-synthesizing transaminase: ELI_1112.
2-Oxosuccinamate => Oxaloacetate. 2-Oxosuccinamate + H2O <=> Oxaloacetate + Ammonia (R00348, EC 3.5.1.3). Catalysed by omega-amidase: ELI_2142.
L-Aspartate <=> Oxaloacetate. L-Aspartate + 2-Oxoglutarate <=> Oxaloacetate + L-Glutamate (R00355, EC 2.6.1.1). Catalysed by aspartate aminotransferase: ELI_0170, ELI_1218.
L-Aspartate => Oxaloacetate. L-Aspartate + H2O + Oxygen <=> Oxaloacetate + Ammonia + Hydrogen peroxide (R00357, EC 1.4.3.16). Catalysed by L-aspartate oxidase: ELI_3094.
L-Aspartate => Fumarate. L-Aspartate <=> Fumarate + Ammonia (R00490, EC 4.3.1.1). Catalysed by aspartate ammonia-lyase: ELI_4438.
L-Aspartate => N6-(1,2-Dicarboxyethyl)-AMP. GTP + IMP + L-Aspartate <=> GDP + Orthophosphate + N6-(1,2-Dicarboxyethyl)-AMP (R01135, EC 6.3.4.4). Catalysed by adenylosuccinate synthase: ELI_3887.
N6-(1,2-Dicarboxyethyl)-AMP => Fumarate. N6-(1,2-Dicarboxyethyl)-AMP <=> Fumarate + AMP (R01083, EC 4.3.2.2). Catalysed by adenylosuccinate lyase: ELI_1219.
L-Aspartate => N-Carbamoyl-L-aspartate. Carbamoyl phosphate + L-Aspartate <=> Orthophosphate + N-Carbamoyl-L-aspartate (R01397, EC 2.1.3.2). Catalysed by aspartate carbamoyltransferase catalytic subunit: ELI_4160; aspartate carbamoyltransferase regulatory subunit: ELI_4159.
L-Aspartate => N-(L-Arginino)succinate. ATP + L-Citrulline + L-Aspartate <=> AMP + Diphosphate + N-(L-Arginino)succinate (R01954, EC 6.3.4.5). Catalysed by argininosuccinate synthase: ELI_2178.
N-(L-Arginino)succinate => Fumarate. N-(L-Arginino)succinate <=> Fumarate + L-Arginine (R01086, EC 4.3.2.1). Catalysed by argininosuccinate lyase: ELI_2177.

This pathway is Alanine, aspartate and glutamate metabolism - Eubacterium callanderi.
KEGG pathway elm00250
Class: Metabolism > Amino acid metabolism
